Ribosome biogenesis in eukaryotes - Candidatus Blochmanniella chromaiodes
KEGG pathway bchr03008
Organism: Candidatus Blochmanniella chromaiodes (Prokaryotes > Bacteria > Enterobacteria > Blochmanniella)
Projected from a reference pathway through KEGG orthologs, so not all of it need apply to this organism.
Class: Genetic Information Processing > Translation

Ribosomes are the cellular factories responsible for making proteins. In eukaryotes, ribosome biogenesis involves the production and correct assembly of four rRNAs and about 80 ribosomal proteins. It requires hundreds of factors not present in the mature particle. In the absence of these proteins, ribosome biogenesis is stalled and cell growth is terminated even under optimal growth conditions. The primary pre-rRNA transcript is assembled into the 90S pre-ribosome, which contains both 40S and 60S assembly factors. Within this complex, the pre-rRNA is cleaved. pre-60S ribosomes are subjected to several sequential processing steps in the nucleoplasm involving numerous assembly intermediates before it is exported to the cytoplasm and matured into the 60S ribosomal subunit. The pre-40S ribosome is matured to the small ribosomal subunit in the cytoplasm by cleavage.

## Genes
* rnc (BCHRO640_575): ribonuclease 3 [K03685; EC 3.1.26.3]
* orn (BCHRO640_076): oligoribonuclease [K13288; EC 3.1.-.-]
